Organism: Noviherbaspirillum cavernae. Proteins placed by automatic annotation (unreviewed entries).

Sub-pathway: 7,8-dihydroneopterin triphosphate from GTP
Step 1 of 1: GTP cyclohydrolase I (EC 3.5.4.16). Genes: folE (D3870_21570, A0A418WWA9)
  GTP + H2O = 7,8-dihydroneopterin 3'-triphosphate + formate + H(+) [RHEA:17473]

Pathway: 7,8-dihydroneopterin triphosphate biosynthesis (cofactor biosynthesis) in Noviherbaspirillum cavernae.
